One subsystem of Gemmobacter-aquarius (paromita98/RECONSTRUCTION-OF-GENOME-SCALE-METABOLIC-MODEL), a genome-scale metabolic model of Paragemmobacter aquarius: 14 reactions and 5 genes.

- (R)-3-Hydroxybutanoyl-CoA <=> H2O + Crotonyl-CoA in the cytosol. (3R)-3-Hydroxybutanoyl-CoA hydro-lyase (EC 4.2.1.55), no gene assigned.
- (S)-3-Hydroxybutyryl-CoA <=> H2O + Crotonyl-CoA in the cytosol. (S)-3-Hydroxybutanoyl-CoA hydro-lyase (EC 4.2.1.55), no gene assigned.
- H2O + H+ + Crotonyl-CoA <=> 3-Hydroxybutanoyl-CoA in the cytosol. rxn03874 (EC 4.2.1.55), no gene assigned.
- 2 NADH + Crotonyl-CoA + 2 Oxidizedferredoxin => 2 NAD + Butyryl-CoA + 2 Reducedferredoxin in the cytosol. Butyryl-CoA dehydrogenase (Etf complex) (EC 1.3.1.109), encoded by NZ_CP028918_1_3252263_3251115 or NZ_CP028918_1_343150_344301.
- Acetate + Butyryl-CoA <=> Acetyl-CoA + Butyrate in the cytosol. Butanoyl-CoA:acetate CoA-transferase (EC 2.8.3.1, 2.8.3.8), encoded by NZ_CP028918_1_2483370_2484050 and NZ_CP028918_1_2484077_2484691.
- Phosphate + Acetyl-CoA <=> CoA + Acetylphosphate in the cytosol. acetyl-CoA:phosphate acetyltransferase (EC 2.3.1.8), no gene assigned.
- ATP + Acetate <=> ADP + Acetylphosphate in the cytosol. ATP:acetate phosphotransferase (EC 2.7.2.1), encoded by NZ_CP028918_1_2435660_2434566.
- Acetate + Acetoacetyl-CoA <=> Acetyl-CoA + Acetoacetate in the cytosol. Acetoacetyl-CoA:acetate CoA-transferase (EC 2.8.3.1, 2.8.3.8), encoded by NZ_CP028918_1_2483370_2484050 and NZ_CP028918_1_2484077_2484691.
- H+ + Acetyl-CoA + 3-Hydroxy-5-oxohexanoate <=> Acetate + 3-Hydroxy-5-oxohexanoyl-CoA in the cytosol. 3-hydroxy-5-oxohexanoyl-CoA:acetate CoA-transferase (EC 2.8.3.1, 2.8.3.8), encoded by NZ_CP028918_1_2483370_2484050 and NZ_CP028918_1_2484077_2484691.
- Acetate + Acyl-CoA => H+ + Acetyl-CoA + Alkanate in the cytosol. Acyl-CoA:acetate CoA-transferase (EC 2.8.3.1, 2.8.3.8), encoded by NZ_CP028918_1_2483370_2484050 and NZ_CP028918_1_2484077_2484691.
- CoA + 3-Hydroxy-5-oxohexanoyl-CoA <=> H+ + Acetyl-CoA + (S)-3-Hydroxybutyryl-CoA in the cytosol. rxn07624 (EC 2.3.1.-), no gene assigned.
- Acetyl-CoA + Hexanoate <=> Acetate + Hexanoyl-CoA in the cytosol. Acetyl-CoA:hexanoate-CoA transferase (EC 2.8.3.1, 2.8.3.8), encoded by NZ_CP028918_1_2483370_2484050 and NZ_CP028918_1_2484077_2484691.
- NADP + Dihydrophloroglucinol <=> H+ + NADPH + Phloroglucinol in the cytosol. dihydrophloroglucinol:NADP+ oxidoreductase (EC 1.3.1.57), no gene assigned.
- H2O + Dihydrophloroglucinol => H+ + 3-Hydroxy-5-oxohexanoate in the cytosol. rxn07622 (EC 3.7.1.-), no gene assigned.

Genes: NZ_CP028918_1_2435660_2434566, NZ_CP028918_1_2483370_2484050, NZ_CP028918_1_2484077_2484691, NZ_CP028918_1_3252263_3251115, NZ_CP028918_1_343150_344301

Subsystem: gallate degradation III (anaerobic)